Pathway: Teichoic acid biosynthesis - Paenibacillus pabuli
KEGG pathway ppab00552
Organism: Paenibacillus pabuli (Prokaryotes > Bacteria > Bacilli > Paenibacillus)
Genes are placed on KEGG's reference pathway by orthology. The organism may not use every step.
Class: Metabolism > Glycan biosynthesis and metabolism

[Reactions]
di-trans,poly-cis-Undecaprenyl diphosphate => di-trans,poly-cis-Undecaprenyl phosphate. di-trans,poly-cis-Undecaprenyl diphosphate + H2O <=> di-trans,poly-cis-Undecaprenyl phosphate + Orthophosphate (R05627, EC 3.6.1.27). Catalysed by undecaprenyl-diphosphatase: bacA (KET34_29935), KET34_16410; undecaprenyl-diphosphatase: KET34_26950, KET34_06460, KET34_09395.
UDP-N-acetyl-D-glucosamine + di-trans,poly-cis-Undecaprenyl phosphate => N-Acetyl-alpha-D-glucosaminyl-diphospho-ditrans,octacis-undecaprenol. UDP-N-acetyl-D-glucosamine + di-trans,poly-cis-Undecaprenyl phosphate <=> N-Acetyl-alpha-D-glucosaminyl-diphospho-ditrans,octacis-undecaprenol + UMP (R12859, EC 2.7.8.33). Catalysed by UDP-GlcNAc:undecaprenyl-phosphate/decaprenyl-phosphate GlcNAc-1-phosphate transferase: KET34_31275.
N-Acetyl-alpha-D-glucosaminyl-diphospho-ditrans,octacis-undecaprenol + UDP-N-acetyl-D-mannosamine => N-Acetyl-beta-D-mannosaminyl-(1->4)-N-acetyl-alpha-D-glucosaminyl-diphospho-ditrans,octacis-undecaprenol. UDP-N-acetyl-D-mannosamine + N-Acetyl-alpha-D-glucosaminyl-diphospho-ditrans,octacis-undecaprenol <=> N-Acetyl-beta-D-mannosaminyl-(1->4)-N-acetyl-alpha-D-glucosaminyl-diphospho-ditrans,octacis-undecaprenol + UDP (R06129, EC 2.4.1.187). Catalysed by N-acetylglucosaminyldiphosphoundecaprenol N-acetyl-beta-D-mannosaminyltransferase: KET34_01545, KET34_31280.
UDP-D-glucose + 1,2-Diacyl-sn-glycerol => beta-Glc-DAG. UDP-D-glucose + 1,2-Diacyl-sn-glycerol <=> UDP + beta-Glc-DAG (R12898, EC 2.4.1.315). Catalysed by processive 1,2-diacylglycerol beta-glucosyltransferase: KET34_06950, KET34_09390.
UDP-D-glucose + beta-Glc-DAG => Glc2-DAG. UDP-D-glucose + beta-Glc-DAG <=> UDP + Glc2-DAG (R12899, EC 2.4.1.315). Catalysed by processive 1,2-diacylglycerol beta-glucosyltransferase: KET34_06950, KET34_09390.
Phosphatidylglycerol + Glc2-DAG => GroP-Glc2DAG. Phosphatidylglycerol + Glc2-DAG <=> 1,2-Diacyl-sn-glycerol + GroP-Glc2DAG (R12900, EC 2.7.8.20). Catalysed by lipoteichoic acid synthase: KET34_11350.
Phosphatidylglycerol + GroP-Glc2DAG => Polyglycerolphosphate lipoteichoic acid. n Phosphatidylglycerol + GroP-Glc2DAG <=> n 1,2-Diacyl-sn-glycerol + Polyglycerolphosphate lipoteichoic acid (R12901). Catalysed by lipoteichoic acid synthase: KET34_11350.
Phosphatidylglycerol + GroP-Gal-Glc-DAG => Polyglycerolphosphate lipoteichoic acid. n Phosphatidylglycerol + GroP-Gal-Glc-DAG <=> n 1,2-Diacyl-sn-glycerol + Polyglycerolphosphate lipoteichoic acid (R12813). Catalysed by lipoteichoic acid synthase: KET34_11350.

[Other genes on the map]
KET34_24300: LCP family protein [K01005; EC 2.7.8.-]
KET34_03735: LCP family protein [K01005; EC 2.7.8.-]
KET34_33080: LCP family protein [K01005; EC 2.7.8.-]
KET34_06455: LCP family protein [K01005; EC 2.7.8.-]
KET34_07065: LCP family protein [K01005; EC 2.7.8.-]
KET34_34110: LCP family protein [K01005; EC 2.7.8.-]
